Organism: Spirodela polyrhiza
Source: MapMan bin assignment (MapMan store resource 545)

Genes assigned to this bin (1):
- spipo11g0043100

MapMan bin: Carbohydrate metabolism > plastidial glycolysis > triosephosphate isomerase
Identifier: 3.12.3
Parent bin: Carbohydrate metabolism > plastidial glycolysis
